Organism: Triticum aestivum
Source: MapMan bin assignment (PLAZA 5.0)

Genes assigned to this bin (7):
LOC123052944, LOC123061243, LOC123078265, LOC123129365, LOC123148498, LOC123181748, TraesCS7B03G0821500

MapMan bin: Lipid metabolism > glycerolipid biosynthesis > phosphatidylethanolamine > lyso-phosphatidylethanolamine acyltransferase (LPEAT)
Identifier: 5.2.4.4
Parent bin: Lipid metabolism > glycerolipid biosynthesis > phosphatidylethanolamine
